beta-Lactam resistance - Sinomonas cyclohexanicum
KEGG pathway ccyc01501
Organism: Sinomonas cyclohexanicum (Prokaryotes > Bacteria > Actinomycetota > Sinomonas)
The steps and any description are KEGG's general ones. This genome's genes are matched to them by orthology.
Class: Human Diseases > Drug resistance: antimicrobial

## Interactions and regulation (reference wiring, genes placed by orthology)
yejJ indirectly inhibits SCMU_18480 [blaI].
beta-Lactam antibiotics inhibits SCMU_17740 [ftsI].
beta-Lactam antibiotics activates SCMU_18470 [blaR1].
SCMU_18470 [blaR1] inhibits SCMU_18480 [blaI].

## Genes
yejJ (SCMU_25790): beta-N-acetylhexosaminidase [K01207; EC 3.2.1.52]
SCMU_18480: BlaI family transcriptional regulator, penicillinase repressor [K02171]
SCMU_18470: bla regulator protein blaR1 [K02172]
SCMU_17740: cell division protein FtsI [K03587; EC 3.4.16.4]
